L-cysteine biosynthesis in Asticcacaulis biprosthecium C19

Class: Amino-acid biosynthesis. Proteins placed by automatic annotation (unreviewed entries).

Sub-pathway: L-cysteine from L-serine
Step 1 of 2: serine O-acetyltransferase (EC 2.3.1.30). Genes: cysE (ABI_46990, F4QU51)
  L-serine + acetyl-CoA = O-acetyl-L-serine + CoA [RHEA:24560]
